N(7)-methylguanine-tRNA biosynthesis in Advenella mimigardefordensis DPN7

Class: tRNA modification. Proteins placed by automatic annotation (unreviewed entries).

Member: tRNA (guanine(46)-N(7))-methyltransferase (EC 2.1.1.33). Genes: trmB (MIM_c33110, W0PK59)
  guanosine(46) in tRNA + S-adenosyl-L-methionine = N(7)-methylguanosine(46) in tRNA + S-adenosyl-L-homocysteine [RHEA:42708]
